L-arginine biosynthesis II (acetyl cycle)

Organism: Mimulus guttatus
Source: MguttatusCyc enzyme list, placed on PMN pathways by enzyme name (computationally predicted pathway/genome database)

Identifier: ARGSYNBSUB-PWY
Pathway class: L-arginine Biosynthesis
Linked pathways: L-glutamate -> L-glutamate Biosynthesis
Evidence in the reference record: computational

Summary (from the reference record of this pathway):
In bacteria, fungi and plants, arginine is synthesized from ornithine. Ornithine can be formed either from the liner pathway (arginine biosynthesis I (via L-ornithine)), or from the cyclic pathway (depicted here). In the linear pathway, acetylornithine deacetylase (NAOD) is required for releasing ornithine from acetylornithine. NAOD activity has not been reported in plants. In the cyclic pathway, acetylornithine:N-acetylglutamate actyltransferase is required for releasing ornithine from acetylornithine. Arabidopsis homologs have been identified for catalyzing each of the steps in arginine biosynthesis. Yet, none has been demonstrated with enzyme activity experimentally.

Steps:
1. acetyl-CoA + L-glutamate => N-acetyl-L-glutamate + coenzyme A + H+ (EC 2.3.1.1; N-ACETYLTRANSFER-RXN)
   enzyme: N-acetylglutamate synthase, encoded by Migut.L00418, Migut.J00361, Migut.H00341, Migut.G00351
2. N-acetyl-L-glutamate + ATP => N-acetylglutamyl-phosphate + ADP (EC 2.7.2.8; ACETYLGLUTKIN-RXN)
   enzyme: acetylglutamate kinase, encoded by Migut.H01099, Migut.F01615
   follows step 5
3. H+ + N-acetylglutamyl-phosphate + NADPH => N-acetyl-L-glutamate 5-semialdehyde + NADP+ + phosphate (EC 1.2.1.38; N-ACETYLGLUTPREDUCT-RXN)
   enzyme: N-acetylglutamylphosphate reductase, encoded by Migut.B00304
4. L-glutamate + N-acetyl-L-glutamate 5-semialdehyde <=> N-acetyl-L-ornithine + 2-oxoglutarate (EC 2.6.1.11; ACETYLORNTRANSAM-RXN)
   enzyme: N-acetylornithine aminotransferase, encoded by Migut.D01092
5. L-glutamate + N-acetyl-L-ornithine => N-acetyl-L-glutamate + L-ornithine (EC 2.3.1.35; GLUTAMATE-N-ACETYLTRANSFERASE-RXN)
   enzyme: acetylornithine acetyltransferase, encoded by Migut.J00361
6. 2 ATP + L-glutamine + hydrogen carbonate + H2O => L-glutamate + carbamoyl phosphate + 2 ADP + phosphate + 2 H+ (EC 6.3.5.5; CARBPSYN-RXN)
   enzyme: carbamoyl phosphate synthetase, encoded by Migut.N03234, Migut.H01123
7. L-ornithine + carbamoyl phosphate <=> H+ + L-citrulline + phosphate (EC 2.1.3.3; ORNCARBAMTRANSFER-RXN)
   enzyme: ornithine carbamoyltransferase, encoded by Migut.M00916
   follows step 5
8. L-aspartate + L-citrulline + ATP => H+ + L-arginino-succinate + diphosphate + AMP (EC 6.3.4.5; ARGSUCCINSYN-RXN)
   enzyme: argininosuccinate synthase, encoded by Migut.N00934, Migut.D00060
9. L-arginino-succinate => L-arginine + fumarate (EC 4.3.2.1; ARGSUCCINLYA-RXN)
   enzyme: argininosuccinate lyase, encoded by Migut.N01596

Genes (14): Migut.L00418, Migut.J00361, Migut.H00341, Migut.G00351, Migut.H01099, Migut.F01615, Migut.B00304, Migut.D01092, Migut.N03234, Migut.H01123, Migut.M00916, Migut.N00934, Migut.D00060, Migut.N01596
